XMP biosynthesis via de novo pathway in Xanthobacter tagetidis

Class: Purine metabolism. Proteins placed by automatic annotation (unreviewed entries).

Sub-pathway: XMP from IMP
Step 1 of 1: IMP dehydrogenase (EC 1.1.1.205). Genes: guaB (D9R14_02230, A0A3L7ANQ5)
  IMP + NAD(+) + H2O = XMP + NADH + H(+) [RHEA:11708]
